L-isoleucine biosynthesis in Aliidiomarina shirensis

Class: Amino-acid biosynthesis. Proteins placed by automatic annotation (unreviewed entries).

Sub-pathway: L-isoleucine from 2-oxobutanoate
Step 4 of 4: branched-chain-amino-acid transaminase (EC 2.6.1.42). Genes: CWE13_12050 (A0A432WKQ4)
  L-isoleucine + 2-oxoglutarate = (S)-3-methyl-2-oxopentanoate + L-glutamate [RHEA:24801]
  L-valine + 2-oxoglutarate = 3-methyl-2-oxobutanoate + L-glutamate [RHEA:24813]
  L-leucine + 2-oxoglutarate = 4-methyl-2-oxopentanoate + L-glutamate [RHEA:18321]
